Organism: Pontibacter mangrovi. Proteins placed by automatic annotation (unreviewed entries).

Member: galactokinase (EC 2.7.1.6). Genes: galK (FJM65_11570, A0A501W5P0), galK (FJM65_11430, A0A501W5W5)
  alpha-D-galactose + ATP = alpha-D-galactose 1-phosphate + ADP + H(+) [RHEA:13553]
Member: UDP-glucose--hexose-1-phosphate uridylyltransferase (EC 2.7.7.12). Genes: FJM65_11575 (A0A501W2A2), FJM65_11435 (A0A501WEP7)
  alpha-D-galactose 1-phosphate + UDP-alpha-D-glucose = alpha-D-glucose 1-phosphate + UDP-alpha-D-galactose [RHEA:13989]
Member: UDP-glucose 4-epimerase (EC 5.1.3.2). Genes: galE (FJM65_16780, A0A501W788)
  UDP-alpha-D-glucose = UDP-alpha-D-galactose [RHEA:22168]

Pathway: galactose metabolism (carbohydrate metabolism) in Pontibacter mangrovi.
